EMBL GEMs Aneurinibacillus terranovensis DSM 18919: Methylglyoxal Metabolism
Organism: Aneurinibacillus terranovensis DSM 18919
4 reactions and 7 genes.
The model file names no subsystems; reactions are grouped by the subsystem or pathway that their identifiers have in BiGG, VMH, KEGG or MetaCyc, so a group may be only a fragment of its pathway.

1. Methylglyoxal synthase, EC 4.2.3.3
   Dihydroxyacetone phosphate → Methylglyoxal + Phosphate  (cytosol)
   Genes: WP_027417409.1 or WP_035102032.1 (can also be spontaneous)

2. Aldose reductase (methylglyoxal), EC 1.1.1.-
   H+ + Methylglyoxal + NADPH → Acetol + NADP+  (cytosol)
   Genes: WP_027415976.1

3. Lactoylglutathione lyase, EC 4.4.1.5
   Reduced glutathione + Methylglyoxal → (R)-S-Lactoylglutathione  (cytosol)
   Genes: WP_027416828.1 or WP_027416998.1

4. Hydroxyacylglutathione hydrolase, EC 3.1.2.6
   H2O + (R)-S-Lactoylglutathione → Reduced glutathione + H+ + D-Lactate  (cytosol)
   Genes: WP_027414470.1 or WP_051330929.1